Organism: Rattus norvegicus (translated from human by orthology)

Regulation collected from pathway and interaction resources:
Gsk3b inhibits [this gene product] [HINT, HPRD, Lit-BM-17, PhosphoPoint, PhosphoSite, SIGNOR, iPTMnet; PMID 12147701, 32707033, 35271311, 23602568, 26088133]
Atr acts on [this gene product] [SPIKE; PMID 18077418]
Myc (Myc proto-oncogene protein) inhibits [this gene product] [SPIKE; PMID 17093053]
A0A0G2JSI8 regulates transcription of [this gene product] [HTRIdb; PMID 20610535]
Foxp3 regulates transcription of [this gene product] [HTRIdb; PMID 20554955]
Binding partners, no direction known: Ppp1ca [BioGRID, HPRD; PMID 10209101]; Prkar2a [BioGRID, HPRD; PMID 8621616, 10209101, 12672969, 9497389]; Prkar2b [HINT, HPRD, Lit-BM-17; PMID 10864471, 33961781, 26186194]

Target: A6HTX6
Identifier: A6HTX6